# Protein modification > phosphorylation > protein aspartate phosphatase superfamily > FCP phosphatase families > subcluster B phosphatase

Organism: Solanum tuberosum
Source: MapMan bin assignment (PLAZA 5.0)

Genes assigned to this bin (2):
- LOC102591165 (CTD small phosphatase-like protein 2)
- PGSC0003DMG400003085

Identifier: 18.4.26.1.1
Parent bin: Protein modification > phosphorylation > protein aspartate phosphatase superfamily > FCP phosphatase families
